Organism: Marchantia polymorpha
Source: MapMan bin assignment (PLAZA 5.0)

Genes assigned to this bin (1):
- Mapoly0001s0529

MapMan bin: Phytohormone action > jasmonic acid > biosynthesis > 13-lipoxygenase (LOX)
Identifier: 11.7.1.2
Parent bin: Phytohormone action > jasmonic acid > biosynthesis
